Organism: Physcomitrium patens
Source: MapMan bin assignment (MapMan store resource 542)

Component MAG2 (1):
pp3c4_200v3.1

Component MIP1 (1):
pp3c3_5560v3.1

Component MIP2 (1):
pp3c1_3140v3.1

Component MIP3 (1):
pp3c9_21860v3.1

MapMan bin: Vesicle trafficking > retrograde trafficking > vesicle tethering > DSL1 tethering complex
Identifier: 22.2.3.2
Parent bin: Vesicle trafficking > retrograde trafficking > vesicle tethering
Child terms with annotated genes: Vesicle trafficking > retrograde trafficking > vesicle tethering > DSL1 tethering complex > component MAG2 (1); Vesicle trafficking > retrograde trafficking > vesicle tethering > DSL1 tethering complex > component MIP1 (1); Vesicle trafficking > retrograde trafficking > vesicle tethering > DSL1 tethering complex > component MIP2 (1); Vesicle trafficking > retrograde trafficking > vesicle tethering > DSL1 tethering complex > component MIP3 (1)
